Organism: Lucilia cuprina. Proteins placed by automatic annotation (unreviewed entries).

Sub-pathway: myo-inositol from D-glucose 6-phosphate
Step 1 of 2: inositol-3-phosphate synthase (EC 5.5.1.4). Genes: FF38_02199 (A0A0L0BW05)
  D-glucose 6-phosphate = 1D-myo-inositol 3-phosphate [RHEA:10716]
Step 2 of 2: inositol-phosphate phosphatase (EC 3.1.3.25). Genes: FF38_09155 (A0A0L0CTI7)
  a myo-inositol phosphate + H2O = myo-inositol + phosphate [RHEA:24056]

Not placed at a step:
Other members. Genes: FF38_12276 (A0A0L0CRY8)

Pathway: myo-inositol biosynthesis (polyol metabolism) in Lucilia cuprina.
